AGORA2 Collinsella aerofaciens ERR1022416: Peptide metabolism
Organism: Collinsella aerofaciens ERR1022416
18 reactions and 5 genes.

1. Hydrolysis of L-alanyl-L-aspartate (ALAASP1c), EC 3.4.11.23
   L-alanyl-L-aspartate + Water <=> L-alanine + L-aspartate  (cytosol)
   Genes: (ERR1022416.contigs.RAST.CDS.332 or ERR1022416.contigs.RAST.CDS.84) or (ERR1022416.contigs.RAST.CDS.1531 or ERR1022416.contigs.RAST.CDS.666) or ERR1022416.contigs.RAST.CDS.1209

2. Hydrolysis of L-alanyl-L-glutamine (ALAGLN1c), EC 3.4.11.23
   L-alanyl-L-glutamine + Water <=> L-alanine + L-glutamine  (cytosol)
   Genes: (ERR1022416.contigs.RAST.CDS.84 or ERR1022416.contigs.RAST.CDS.332) or (ERR1022416.contigs.RAST.CDS.666 or ERR1022416.contigs.RAST.CDS.1531) or ERR1022416.contigs.RAST.CDS.1209

3. Hydrolysis of L-alanyl-L-glutamate (ALAGLU1c), EC 3.4.11.23
   L-alanyl-L-glutamate + Water <=> L-alanine + L-glutamate  (cytosol)
   Genes: (ERR1022416.contigs.RAST.CDS.84 or ERR1022416.contigs.RAST.CDS.332) or (ERR1022416.contigs.RAST.CDS.1531 or ERR1022416.contigs.RAST.CDS.666) or ERR1022416.contigs.RAST.CDS.1209

4. Hydrolysis of L-alanylglycine (ALAGLY1c), EC 3.4.11.23
   L-alanylglycine + Water <=> L-alanine + Glycine  (cytosol)
   Genes: (ERR1022416.contigs.RAST.CDS.84 or ERR1022416.contigs.RAST.CDS.332) or (ERR1022416.contigs.RAST.CDS.666 or ERR1022416.contigs.RAST.CDS.1531) or ERR1022416.contigs.RAST.CDS.1209

5. Hydrolysis of L-alanyl-L-histidine (ALAHIS1c), EC 3.4.11.23
   L-alanyl-L-histidine + Water <=> L-alanine + L-histidine  (cytosol)
   Genes: (ERR1022416.contigs.RAST.CDS.84 or ERR1022416.contigs.RAST.CDS.332) or (ERR1022416.contigs.RAST.CDS.666 or ERR1022416.contigs.RAST.CDS.1531) or ERR1022416.contigs.RAST.CDS.1209

6. Hydrolysis of L-alanyl-L-leucine (ALALEU1c), EC 3.4.11.23
   L-alanyl-L-leucine + Water <=> L-alanine + L-leucine  (cytosol)
   Genes: (ERR1022416.contigs.RAST.CDS.84 or ERR1022416.contigs.RAST.CDS.332) or (ERR1022416.contigs.RAST.CDS.1531 or ERR1022416.contigs.RAST.CDS.666) or ERR1022416.contigs.RAST.CDS.1209

7. Hydrolysis of L-alanyl-L-threonine (ALATHR1c), EC 3.4.11.23
   L-alanyl-L-threonine + Water <=> L-alanine + L-threonine  (cytosol)
   Genes: (ERR1022416.contigs.RAST.CDS.332 or ERR1022416.contigs.RAST.CDS.84) or (ERR1022416.contigs.RAST.CDS.666 or ERR1022416.contigs.RAST.CDS.1531) or ERR1022416.contigs.RAST.CDS.1209

8. Hydrolysis of L-methionyl-L-alanine (METALA1c), EC 3.4.11.23
   Water + L-methionyl-L-alanine <=> L-alanine + L-methionine  (cytosol)
   Genes: (ERR1022416.contigs.RAST.CDS.332 or ERR1022416.contigs.RAST.CDS.84) or (ERR1022416.contigs.RAST.CDS.666 or ERR1022416.contigs.RAST.CDS.1531) or ERR1022416.contigs.RAST.CDS.1209

9. Hydrolysis of Glycyl-L-methionine (GLYMET1c), EC 3.4.11.23
   Glycyl-L-methionine + Water <=> Glycine + L-methionine  (cytosol)
   Genes: (ERR1022416.contigs.RAST.CDS.84 or ERR1022416.contigs.RAST.CDS.332) or (ERR1022416.contigs.RAST.CDS.1531 or ERR1022416.contigs.RAST.CDS.666) or ERR1022416.contigs.RAST.CDS.1209

10. Hydrolysis of Glycyl-L-asparagine (GLYASN1c), EC 3.4.11.23
   Glycyl-L-asparagine + Water <=> L-asparagine + Glycine  (cytosol)
   Genes: (ERR1022416.contigs.RAST.CDS.84 or ERR1022416.contigs.RAST.CDS.332) or (ERR1022416.contigs.RAST.CDS.1531 or ERR1022416.contigs.RAST.CDS.666) or ERR1022416.contigs.RAST.CDS.1209

11. Hydrolysis of Glycyl-L-aspartate (GLYASP1c), EC 3.4.11.23
   Glycyl-L-aspartate + Water <=> L-aspartate + Glycine  (cytosol)
   Genes: (ERR1022416.contigs.RAST.CDS.84 or ERR1022416.contigs.RAST.CDS.332) or (ERR1022416.contigs.RAST.CDS.1531 or ERR1022416.contigs.RAST.CDS.666) or ERR1022416.contigs.RAST.CDS.1209

12. Hydrolysis of Glycyl-L-glutamine (GLYGLN1c), EC 3.4.11.23
   Glycyl-L-glutamine + Water <=> L-glutamine + Glycine  (cytosol)
   Genes: (ERR1022416.contigs.RAST.CDS.84 or ERR1022416.contigs.RAST.CDS.332) or (ERR1022416.contigs.RAST.CDS.1531 or ERR1022416.contigs.RAST.CDS.666) or ERR1022416.contigs.RAST.CDS.1209

13. Hydrolysis of Glycyl-L-glutamate (GLYGLU1c), EC 3.4.11.23
   Glycyl-L-glutamate + Water <=> L-glutamate + Glycine  (cytosol)
   Genes: (ERR1022416.contigs.RAST.CDS.332 or ERR1022416.contigs.RAST.CDS.84) or (ERR1022416.contigs.RAST.CDS.1531 or ERR1022416.contigs.RAST.CDS.666) or ERR1022416.contigs.RAST.CDS.1209

14. Hydrolysis of Glycylleucine (GLYLEUHYDROc), EC 3.4.11.2
   Glycylleucine + Water <=> Glycine + L-leucine  (cytosol)
   Genes: (ERR1022416.contigs.RAST.CDS.332 or ERR1022416.contigs.RAST.CDS.84) or (ERR1022416.contigs.RAST.CDS.666 or ERR1022416.contigs.RAST.CDS.1531) or ERR1022416.contigs.RAST.CDS.1209

15. Hydrolysis of Glycylphenylalanine (GLYPHEHYc), EC 3.4.11.2
   Glycylphenylalanine + Water <=> Glycine + L-phenylalanine  (cytosol)
   Genes: (ERR1022416.contigs.RAST.CDS.84 or ERR1022416.contigs.RAST.CDS.332) or (ERR1022416.contigs.RAST.CDS.666 or ERR1022416.contigs.RAST.CDS.1531) or ERR1022416.contigs.RAST.CDS.1209

16. Hydrolysis of Prolylglycine (GLYPROPRO1c), EC 3.4.13.18
   Glycylproline + Water <=> Glycine + L-proline  (cytosol)
   Genes: (ERR1022416.contigs.RAST.CDS.84 or ERR1022416.contigs.RAST.CDS.332) or (ERR1022416.contigs.RAST.CDS.1531 or ERR1022416.contigs.RAST.CDS.666) or ERR1022416.contigs.RAST.CDS.1209

17. Hydrolysis of Glycyl-L-tyrosine (GLYTYR1c), EC 3.4.11.23
   Glycyl-L-tyrosine + Water <=> Glycine + L-tyrosine  (cytosol)
   Genes: (ERR1022416.contigs.RAST.CDS.332 or ERR1022416.contigs.RAST.CDS.84) or (ERR1022416.contigs.RAST.CDS.666 or ERR1022416.contigs.RAST.CDS.1531) or ERR1022416.contigs.RAST.CDS.1209

18. Gly-Cys aminopeptidase (AMPTASEGC)
   Gly-Cys + Water => L-cysteine + Glycine  (cytosol)
   Genes: (ERR1022416.contigs.RAST.CDS.84 or ERR1022416.contigs.RAST.CDS.332) or (ERR1022416.contigs.RAST.CDS.666 or ERR1022416.contigs.RAST.CDS.1531) or ERR1022416.contigs.RAST.CDS.1209

Genes: ERR1022416.contigs.RAST.CDS.332, ERR1022416.contigs.RAST.CDS.84, ERR1022416.contigs.RAST.CDS.1531, ERR1022416.contigs.RAST.CDS.666, ERR1022416.contigs.RAST.CDS.1209